A KEGG organism pathway
Organism: Oceanimonas sp. GK1 (Prokaryotes > Bacteria > other Gammaproteobacteria > Oceanimonas)
Genes are placed on KEGG's reference pathway by orthology. The organism may not use every step.

[Genes]
  GU3_15085: Msh-like protein [K03555]
  mutL (GU3_05405): DNA mismatch repair protein [K03572]
  GU3_04720: DNA mismatch repair protein [K03573]
  GU3_02455: DNA helicase II [K03657; EC 5.6.2.4]
  GU3_11485: exodeoxyribonuclease I [K01141; EC 3.1.11.1]
  xseA (GU3_09340): exodeoxyribonuclease VII large subunit [K03601; EC 3.1.11.6]
  GU3_05890: exodeoxyribonuclease VII small subunit [K03602; EC 3.1.11.6]
  GU3_15435: single-stranded-DNA-specific exonuclease RecJ [K07462; EC 3.1.-.-]
  GU3_04070: single-strand binding protein [K03111]
  GU3_12915: DNA polymerase III, alpha subunit [K02337; EC 2.7.7.7]
  GU3_01920: DNA polymerase III subunit beta [K02338; EC 2.7.7.7]
  GU3_11515: DNA polymerase III, subunits gamma and tau [K02343; EC 2.7.7.7]
  GU3_06155: DNA polymerase III, delta subunit [K02340; EC 2.7.7.7]
  GU3_09895: DNA polymerase III subunit delta' [K02341; EC 2.7.7.7]
  GU3_05710: DNA polymerase III subunit epsilon [K02342; EC 2.7.7.7]
  GU3_06785: DNA polymerase III, epsilon subunit [K02342; EC 2.7.7.7]
  GU3_06905: DNA polymerase III subunit epsilon [K02342; EC 2.7.7.7]
  GU3_04455: DNA polymerase III subunit chi [K02339; EC 2.7.7.7]
  GU3_13460: DNA ligase, NAD-dependent [K01972; EC 6.5.1.2]
  GU3_14925: DNA adenine methyltransferase [K06223; EC 2.1.1.72]

This pathway is Mismatch repair - Oceanimonas sp. GK1.
KEGG pathway oce03430
Class: Genetic Information Processing > Replication and repair
